A pathway in Canis familiaris.

Steps of the pathway (the order is not curated; it follows the arrows of the diagram):
1. ARID5B binds FTO {T risk allele}
2. FTO {T risk allele} inhibits (IRX5, IRX3)
3. (IRX5, IRX3) leads to Lipid storage in white adipocytes
4. (IRX5, IRX3) inhibits (PRDM16, PPARGC1A, UCP1, TBX1)
5. (PRDM16, PPARGC1A, UCP1, TBX1) leads to [Fatty acid oxidation]
6. (PRDM16, PPARGC1A, UCP1, TBX1) leads to Browning mitochondrial thermogenesis and beige adipocytes
7. FTO {C risk allele} leads to (IRX5, IRX3)

Gene products (8): PRDM16, FTO, ARID5B, IRX5, PPARGC1A, IRX3, UCP1, TBX1

This is the pathway: FTO obesity variant mechanism
Organism: Canis familiaris. WikiPathways WP3407.
This pathway was inferred from Homo sapiens pathway WP3407.gpml (WP3407_r141666) with a 100.0% conversion rate.
Classified as: obesity; white fat cell; fat cell; beige adipocyte; obesity pathway; disease pathway

Mechanism underlying the association of FTO locus variants and obesity. The wild type T allele at rs1421085 in the FTO locus comprises a protein-DNA binding motif for ARID5B that represses the transcription of IRX3 and IRX5, which in turn de-represses a set of thermogenic genes, leading to mitochondrial thermogenesis and a browning adipocyte program. The C risk allele, on the other hand, disrupts the binding motif for ARID5B and activates a mesenchymal superenhancer and its targets, IRX3 and IRX5, which represses thermogenesis and leads to a shift to lipid storage, white adipocytes and, thus, increased risk of obesity. 


In addition to the primary literature references associated with the pathway, also refer to this blog article providing additional perspective and drug discovery potential by Roger Plenge, "Article of the week: ARID5B-FTO-IRX3/IRX5 regulatory axis for drug discovery in obesity (NEJM)." August 21, 2015. http://www.plengegen.com/blog/arid5b-fto-irx3irx5-regulatory-axis-drug-discovery-obesity-nejm/

Linked pathways: Fatty acid oxidation
References:
- Rosen CJ et al. (2015) Unraveling the Function of FTO Variants. N Engl J Med. PMID 26287747
- Claussnitzer M et al. (2015) FTO Obesity Variant Circuitry and Adipocyte Browning in Humans. N Engl J Med. PMID 26287746